Organism: Dyella monticola. Proteins placed by automatic annotation (unreviewed entries).

Member: UDP-N-acetylglucosamine diphosphorylase (EC 2.7.7.23); glucosamine-1-phosphate N-acetyltransferase (EC 2.3.1.157). Genes: glmU (DWU98_08955, A0A370X178)
  N-acetyl-alpha-D-glucosamine 1-phosphate + UTP + H(+) = UDP-N-acetyl-alpha-D-glucosamine + diphosphate [RHEA:13509]
  alpha-D-glucosamine 1-phosphate + acetyl-CoA = N-acetyl-alpha-D-glucosamine 1-phosphate + CoA + H(+) [RHEA:13725]
Member: UDP-3-O-(3-hydroxymyristoyl)glucosamine N-acyltransferase (EC 2.3.1.191). Genes: lpxD (DWU98_11955, A0A370WYZ7)
  a UDP-3-O-[(3R)-3-hydroxyacyl]-alpha-D-glucosamine + a (3R)-hydroxyacyl-[ACP] = a UDP-2-N,3-O-bis[(3R)-3-hydroxyacyl]-alpha-D-glucosamine + holo-[ACP] + H(+) [RHEA:53836]
Member: lipid-A-disaccharide synthase (EC 2.4.1.182). Genes: lpxB (DWU98_11970, A0A370WYK1)
  a lipid X + a UDP-2-N,3-O-bis[(3R)-3-hydroxyacyl]-alpha-D-glucosamine = a lipid A disaccharide + UDP + H(+) [RHEA:67828]

Pathway: LPS lipid A biosynthesis (bacterial outer membrane biogenesis) in Dyella monticola.
